Coenzyme metabolism > chlorophyll metabolism > chlorophyll biosynthesis > magnesium-chelatase complex > component CHLH
Oryza sativa ssp. indica, MapMan bin assignment (PLAZA 5.0)

Identifier: 7.13.1.1.2
Parent bin: Coenzyme metabolism > chlorophyll metabolism > chlorophyll biosynthesis > magnesium-chelatase complex

Genes assigned to this bin (2):
- OsR498G0714881600.01
- OsR498G0305849500.01
